A KEGG organism pathway
Organism: Thermococcus cleftensis (Prokaryotes > Archaea > Methanobacteriota > Thermococcus)
The steps and any description are KEGG's general ones. This genome's genes are matched to them by orthology.

[Reaction sequence 1 (genes listed for only part of it)]
1. 5-Phospho-alpha-D-ribose 1-diphosphate <=> 1-(5-Phospho-D-ribosyl)-ATP. 1-(5-Phospho-D-ribosyl)-ATP + Diphosphate <=> ATP + 5-Phospho-alpha-D-ribose 1-diphosphate (R01071, EC 2.4.2.17). Catalysed by ATP phosphoribosyltransferase: CL1_1828; ATP phosphoribosyltransferase regulatory subunit: CL1_1829.
2. 1-(5-Phospho-D-ribosyl)-ATP => Phosphoribosyl-AMP. 1-(5-Phospho-D-ribosyl)-ATP + H2O <=> Phosphoribosyl-AMP + Diphosphate (R04035, EC 3.6.1.31). Catalysed by phosphoribosyl-AMP cyclohydrolase / phosphoribosyl-ATP pyrophosphohydrolase: CL1_1822.
3. Phosphoribosyl-AMP => 5-(5-Phospho-D-ribosylaminoformimino)-1-(5-phosphoribosyl)-imidazole-4-carboxamide. Phosphoribosyl-AMP + H2O <=> 5-(5-Phospho-D-ribosylaminoformimino)-1-(5-phosphoribosyl)-imidazole-4-carboxamide (R04037, EC 3.5.4.19). Catalysed by phosphoribosyl-AMP cyclohydrolase / phosphoribosyl-ATP pyrophosphohydrolase: CL1_1822.
4. 5-(5-Phospho-D-ribosylaminoformimino)-1-(5-phosphoribosyl)-imidazole-4-carboxamide <=> N-(5'-Phospho-D-1'-ribulosylformimino)-5-amino-1-(5''-phospho-D-ribosyl)-4-imidazolecarboxamide (R04640, EC 5.3.1.16). Catalysed by phosphoribosylformimino-5-aminoimidazole carboxamide ribotide isomerase: CL1_1824.
5. N-(5'-Phospho-D-1'-ribulosylformimino)-5-amino-1-(5''-phospho-D-ribosyl)-4-imidazolecarboxamide => D-erythro-1-(Imidazol-4-yl)glycerol 3-phosphate. N-(5'-Phospho-D-1'-ribulosylformimino)-5-amino-1-(5''-phospho-D-ribosyl)-4-imidazolecarboxamide + L-Glutamine <=> D-erythro-1-(Imidazol-4-yl)glycerol 3-phosphate + 1-(5'-Phosphoribosyl)-5-amino-4-imidazolecarboxamide + L-Glutamate (R04558, EC 4.3.2.10). Catalysed by imidazole glycerol-phosphate synthase subunit HisF: CL1_1823; imidazole glycerol-phosphate synthase subunit HisH: CL1_1825.
6. D-erythro-1-(Imidazol-4-yl)glycerol 3-phosphate => 3-(Imidazol-4-yl)-2-oxopropyl phosphate. D-erythro-1-(Imidazol-4-yl)glycerol 3-phosphate <=> 3-(Imidazol-4-yl)-2-oxopropyl phosphate + H2O (R03457, EC 4.2.1.19). Catalysed by imidazoleglycerol-phosphate dehydratase: CL1_1826.
7. 3-(Imidazol-4-yl)-2-oxopropyl phosphate <=> L-Histidinol phosphate. L-Histidinol phosphate + 2-Oxoglutarate <=> 3-(Imidazol-4-yl)-2-oxopropyl phosphate + L-Glutamate (R03243, EC 2.6.1.9). Catalysed by histidinol-phosphate aminotransferase: CL1_1821, CL1_2024.
8. L-Histidinol phosphate => L-Histidinol. Reaction R03013. No gene is listed for this step.
9. L-Histidinol => L-Histidinal. L-Histidinol + NAD+ <=> L-Histidinal + NADH + H+ (R03012, EC 1.1.1.23). Catalysed by histidinol dehydrogenase: CL1_1827.
10. L-Histidinal => L-Histidine. L-Histidinal + H2O + NAD+ <=> L-Histidine + NADH + H+ (R01163, EC 1.1.1.23). Catalysed by histidinol dehydrogenase: CL1_1827.

[Compounds on the reference map, across all species]
L-Glutamate; 2-Oxoglutarate; L-Aspartate; 5-Phospho-alpha-D-ribose 1-diphosphate; L-Histidine; Carnosine; Histamine; N-Formimino-L-glutamate; Urocanate; L-Histidinol; N-Formyl-L-aspartate; N-Formyl-L-glutamate; L-Histidinol phosphate; N(pi)-Methyl-L-histidine; beta-Alanyl-N(pi)-methyl-L-histidine; 3-(Imidazol-4-yl)-2-oxopropyl phosphate; L-Histidinal; 1-(5-Phospho-D-ribosyl)-ATP; Phosphoribosyl-AMP; Imidazole-4-acetate; Imidazol-5-yl-pyruvate; N-Formimino-L-aspartate; 4-Imidazolone-5-propanoate; 1-(5-Phosphoribosyl)imidazole-4-acetate; D-erythro-1-(Imidazol-4-yl)glycerol 3-phosphate; 1-(5'-Phosphoribosyl)-5-amino-4-imidazolecarboxamide; 5-(5-Phospho-D-ribosylaminoformimino)-1-(5-phosphoribosyl)-imidazole-4-carboxamide; N-(5'-Phospho-D-1'-ribulosylformimino)-5-amino-1-(5''-phospho-D-ribosyl)-4-imidazolecarboxamide; N-Methylhistamine; Imidazole-4-acetaldehyde; (1-Ribosylimidazole)-4-acetate; 4-Imidazolone-5-acetate; 4-(beta-Acetylaminoethyl)imidazole; Hydantoin-5-propionate; Imidazole lactate; Ergothioneine; Thiourocanic acid; 4-Oxoglutaramate; Hercynine; Methylimidazole acetaldehyde; Methylimidazoleacetic acid; N-Carbamyl-L-glutamate; Isoglutamine; Formylisoglutamine; Dihydrourocanate; S-(Hercyn-2-yl)-L-cysteine S-oxide; gamma-L-Glutamyl-S-(hercyn-2-yl)-L-cysteine S-oxide

The pathway described above: Histidine metabolism - Thermococcus cleftensis
KEGG pathway thm00340
Class: Metabolism > Amino acid metabolism

[Related pathways]
* Pentose phosphate pathway; Purine metabolism; Alanine, aspartate and glutamate metabolism
